Organism: [Clostridium] methylpentosum DSM 5476. Proteins placed by automatic annotation (unreviewed entries).

Sub-pathway: (S)-lactate from pyruvate
Step 1 of 1: L-lactate dehydrogenase (EC 1.1.1.27). Genes: ldh (CLOSTMETH_02857, C0EG64), ldh (CLOSTMETH_03438, C0EHU3)
  (S)-lactate + NAD(+) = pyruvate + NADH + H(+) [RHEA:23444]

Pathway: pyruvate fermentation to lactate (fermentation) in [Clostridium] methylpentosum DSM 5476.
